Organism: Solanum tuberosum
Source: MapMan bin assignment (PLAZA 5.0)

Genes assigned to this bin (2):
- LOC102589794 (cation-chloride cotransporter 1)
- PGSC0003DMG400003173

MapMan bin: Solute transport > carrier-mediated transport > APC superfamily > cation:chloride co-transporter (CCC)
Identifier: 24.2.3.9
Parent bin: Solute transport > carrier-mediated transport > APC superfamily
